Ligand: DHH
Organism: Equus caballus

Receptors in cell-cell communication lists:
BOC: listed by ConnectomeDB2025; inferred from the human pair; PMID 20519495
CDON: listed by ConnectomeDB2025; inferred from the human pair; PMID 20519495
GAS1: listed by ConnectomeDB2025; inferred from the human pair; PMID 33028094
HHIP: listed by ConnectomeDB2025; inferred from the human pair; PMID 10050855
PTCH1: listed by ConnectomeDB2025; inferred from the human pair; PMID 10050855, 9811851
PTCH2: listed by ConnectomeDB2025; inferred from the human pair; PMID 9811851